Organism: Streptomyces chartreusis NRRL 3882. Proteins placed by automatic annotation (unreviewed entries).

Sub-pathway: protein N(6)-(lipoyl)lysine from octanoyl-[acyl-carrier-protein]
Step 1 of 2: lipoyl(octanoyl) transferase (EC 2.3.1.181). Genes: lipB (SCNRRL3882_5799, A0A2N9BG60)
  octanoyl-[ACP] + L-lysyl-[protein] = N(6)-octanoyl-L-lysyl-[protein] + holo-[ACP] + H(+) [RHEA:17665]
Step 2 of 2: lipoyl synthase (EC 2.8.1.8). Genes: lipA (SCNRRL3882_5798, A0A2N9BG73)
  [[Fe-S] cluster scaffold protein carrying a second [4Fe-4S](2+) cluster] + N(6)-octanoyl-L-lysyl-[protein] + 2 oxidized [2Fe-2S]-[ferredoxin] + 2 S-adenosyl-L-methionine + 4 H(+) = [[Fe-S] cluster scaffold protein] + N(6)-[(R)-dihydrolipoyl]-L-lysyl-[protein] + 4 Fe(3+) + 2 hydrogen sulfide + 2 5'-deoxyadenosine + 2 L-methionine + 2 reduced [2Fe-2S]-[ferredoxin] [RHEA:16585]

Pathway: protein lipoylation via endogenous pathway (protein modification) in Streptomyces chartreusis NRRL 3882.
